Ethylbenzene degradation (SMP0646351)

Organism: Porphyromonas uenonis 60-3
Category: Metabolite Pathway / Metabolic
Propagated by homology from SMP0246345

Description
Ethylbenzene degradation involves a sequence of enzymatic activities that allow bacteria to use ethylbenzene as both a carbon and energy source. Due to its hydrophobic nature, ethylbenzene can enter bacterial cells via passive diffusion across the cell membrane. Once inside, the enzyme ethylbenzene dehydrogenase activates ethylbenzene, converting it to (S)-1-phenylethanol, which is then transformed to acetophenone by (S)-1-phenylethanol dehydrogenase. Acetophenone is further converted to Benzoylacetyl-CoA, which enters the benzoate degradation route, where energy is generated and different compounds, including folate, are synthesised.

Proteins
3-oxoacyl-[acyl-carrier-protein] reductase

Genes in the diagram
PORUE0001_1129, fabG, PORUE0001_1386, fadD, PORUE0001_0324

Compounds and other labels in the diagram
Acetophenone; Acetyl-CoA; Adenosine diphosphate; Adenosine triphosphate; Benzoyl-CoA; Benzoyl acetyl-CoA; Coenzyme A; Diphosphoric acid; Ethylbenzene; Hydrogen carbonate; Hydrogen Ion; NAD; NADH; Phosphate; Protein; Water